# Vesicle trafficking > post-Golgi trafficking > vesicle tethering > TRAPP-III-complex-specific components > component TRAPPC12

Organism: Tripterygium wilfordii
Source: MapMan bin assignment (PLAZA 5.0)

Genes assigned to this bin (2):
- TWI74G1358
- TWI77G0511

Identifier: 22.3.4.7.3
Parent bin: Vesicle trafficking > post-Golgi trafficking > vesicle tethering > TRAPP-III-complex-specific components
